A KEGG organism pathway
Organism: Methanimicrococcus hongohii (Prokaryotes > Archaea > Methanobacteriota > Methanimicrococcus)
The steps and any description are KEGG's general ones. This genome's genes are matched to them by orthology.
Only part of this genome's gene assignments is listed here.

Reactions:
  Cys-Gly => Glycine + L-Cysteine. Cys-Gly + H2O <=> L-Cysteine + Glycine (R00899, EC 3.4.11.2, 3.4.13.-). Catalysed by aminopeptidase N: MmiHf6_02000; dipeptidase D: pepD (MmiHf6_02880).
  R-S-Cysteinylglycine => S-Substituted L-cysteine + Glycine. R-S-Cysteinylglycine + H2O <=> S-Substituted L-cysteine + Glycine (R04951, EC 3.4.11.2, 3.4.13.-). Catalysed by aminopeptidase N: MmiHf6_02000; dipeptidase D: pepD.

The pathway described above: Glutathione metabolism - Methanimicrococcus hongohii
KEGG pathway mehf00480
Class: Metabolism > Metabolism of other amino acids
